Lysosome - Brachybacterium kimchii
KEGG pathway bki04142
Organism: Brachybacterium kimchii (Prokaryotes > Bacteria > Actinomycetota > Brachybacterium)
Genes are placed on KEGG's reference pathway by orthology. The organism may not use every step.
Class: Cellular Processes > Transport and catabolism

Lysosomes are membrane-delimited organelles in animal cells serving as the cell's main digestive compartment to which all sorts of macromolecules are delivered for degradation. They contain more than 40 hydrolases in an acidic environment (pH of about 5). After synthesis in the ER, lysosomal enzymes are decorated with mannose-6-phosphate residues, which are recognized by mannose-6-phosphate receptors in the trans-Golgi network. They are packaged into clathrin-coated vesicles and are transported to late endosomes. Substances for digestion are acquired by the lysosomes via a series of processes including endocytosis, phagocytosis, and autophagy.

Genes:
M4486_11320: formylglycine-generating enzyme family protein [K13444; EC 1.8.3.7]
M4486_07210: alpha-L-fucosidase [K01206; EC 3.2.1.51]
M4486_15215: alpha-L-fucosidase [K01206; EC 3.2.1.51]
M4486_10320: family 20 glycosylhydrolase [K12373; EC 3.2.1.52]
M4486_16615: exo-alpha-sialidase [K01186; EC 3.2.1.18]
